Lysine biosynthesis in Dickeya zeae (strain Ech1591)
Subsystem of Path2Models BMID000000140652, a genome-scale metabolic model of Dickeya zeae (strain Ech1591). It holds 16 reactions and 32 genes.
The model assigns no subsystems; reactions are grouped by the KEGG pathway of their KEGG reaction, so a group may be only a fragment of its pathway. Arrows are two-way because the pipeline did not curate directions.

1. ATP:L-aspartate 4-phosphotransferase (MNXR861_i), EC 2.7.2.4
   ATP + L-aspartate(1-) <=> 4-phosphonato-L-aspartic acid(2-) + ADP  (intracellular)
   Genes: DD1591_RS00605 [Dd1591_0121] or lysC [Dd1591_0372] or thrA [Dd1591_0533] or MetaCyc_GJ85_121_MONOMER or MetaCyc_GJ85_388_MONOMER or MetaCyc_GJ85_552_MONOMER

2. L-Aspartate-4-semialdehyde:NADP+ oxidoreductase (phosphorylating) (MNXR832_i), EC 1.2.1.11
   H(+) + 4-phosphonato-L-aspartic acid(2-) + NADPH <=> L-aspartate 4-semialdehyde + NADP(+) + phosphate  (intracellular)
   Genes: asd [Dd1591_0219] or MetaCyc_GJ85_230_MONOMER or MetaCyc_GJ85_1412_MONOMER

3. L-Homoserine:NAD+ oxidoreductase (MNXR3044_i), EC 1.1.1.3
   H(+) + NADH(2-) + L-aspartate 4-semialdehyde <=> L-homoserine zwitterion + NAD(+)  (intracellular)
   Genes: DD1591_RS00605 [Dd1591_0121] or thrA [Dd1591_0533]

4. L-homoserine:NADP+ oxidoreductase (MNXR3045_i), EC 1.1.1.3
   H(+) + L-aspartate 4-semialdehyde + NADPH <=> L-homoserine zwitterion + NADP(+)  (intracellular)
   Genes: DD1591_RS00605 [Dd1591_0121] or thrA [Dd1591_0533] or MetaCyc_GJ85_121_MONOMER

5. 2,3,4,5-Tetrahydrodipicolinate:NADP+ oxidoreductase (MNXR1556_i), EC 1.3.1.26
   H(+) + NADPH + (S)-2,3-dihydrodipicolinate <=> (S)-2,3,4,5-tetrahydrodipicolinate(2-) + NADP(+)  (intracellular)
   Genes: dapB [Dd1591_0553]

6. 2,3,4,5-Tetrahydrodipicolinate:NAD+ oxidoreductase (MNXR15595_i), EC 1.3.1.26
   H(+) + NADH(2-) + (S)-2,3-dihydrodipicolinate <=> (S)-2,3,4,5-tetrahydrodipicolinate(2-) + NAD(+)  (intracellular)
   Genes: dapB [Dd1591_0553]

7. Succinyl-CoA:2,3,4,5-tetrahydropyridine-2,6-dicarboxylate N-succinyltransferase (MNXR5036_i), EC 2.3.1.117
   H2O + (S)-2,3,4,5-tetrahydrodipicolinate(2-) + succinyl-CoA(5-) <=> CoA + L-2-succinylamino-6-oxoheptanedioate(3-)  (intracellular)
   Genes: dapD [Dd1591_3168]

8. N-Succinyl-L-2,6-diaminoheptanedioate:2-oxoglutarate amino-transferase (MNXR32377_i), EC 2.6.1.17
   L-2-succinylamino-6-oxoheptanedioate(3-) + L-glutamate <=> N-(3-carboxylatopropionyl)-LL-2,6-diaminopimelate(2-) + 2-oxoglutarate  (intracellular)
   Genes: argD [Dd1591_0285] or MetaCyc_GJ85_296_MONOMER

9. N-Succinyl-LL-2,6-diaminoheptanedioate amidohydrolase (MNXR4792_i), EC 3.5.1.18
   succinate(2-) + (2S,6S)-2,6-diaminopimelic acid dizwitterion <=> N-(3-carboxylatopropionyl)-LL-2,6-diaminopimelate(2-) + H2O  (intracellular)
   Genes: dapE [Dd1591_2976] or MetaCyc_GJ85_3043_MONOMER

10. R04336 (MNXR15641_i), EC 3.5.99.-
   H(+) + H2O + (S)-2,3,4,5-tetrahydrodipicolinate(2-) <=> (S)-2-amino-6-oxopimelate  (intracellular)

11. L-aspartate-4-semialdehyde hydro-lyase [adding pyruvate and cyclizing; (2S,4S)-4-hydroxy-2,3,4,5-tetrahydrodipicolinate-forming] (MNXR61396_i), EC 4.3.3.-, 4.3.3.7
   pyruvate + L-aspartate 4-semialdehyde <=> H(+) + H2O + (4S)-4-hydroxy-2,3,4,5-tetrahydro-(2S)-dipicolinate  (intracellular)
   Genes: DD1591_RS03240 [Dd1591_0646] or dapA [Dd1591_2984] or MetaCyc_GJ85_665_MONOMER or MetaCyc_GJ85_3051_MONOMER

12. UDP-N-acetylmuramoyl-L-alanyl-D-glutamyl-meso-2,6-diaminoheptanedioate:D-alanyl-D-alanine ligase(ADP-forming) (MNXR5251_i), EC 6.3.2.10, 6.3.2.15
   H(+) + UDP-N-acetylmuramoyl-L-alanyl-D-glutamyl-6-carboxy-L-lysyl-D-alanyl-D-alanine + ADP + phosphate <=> UDP-N-acetylmuramoyl-L-alanyl-D-gamma-glutamyl-meso-2,6-diaminoheptanedioate(4-) + ATP + D-alanyl-D-alanine  (intracellular)
   Genes: murF [Dd1591_0606] or MetaCyc_GJ85_625_MONOMER

13. UDP-N-acetylmuramoyl-L-alanyl-D-glutamate:(L)-meso-2,6-diaminoheptanedioate gamma-ligase (ADP-forming) (MNXR5186_i), EC 6.3.2.13
   H(+) + UDP-N-acetylmuramoyl-L-alanyl-D-gamma-glutamyl-meso-2,6-diaminoheptanedioate(4-) + ADP + phosphate <=> ATP + meso-2,6-diaminopimelic acid dizwitterion + UDP-N-acetylmuramoyl-L-alanyl-D-glutamate(4-)  (intracellular)
   Genes: murE [Dd1591_0605] or MetaCyc_GJ85_624_MONOMER

14. LL-2,6-Diaminoheptanedioate 2-epimerase (MNXR1432_i), EC 5.1.1.7
   (2S,6S)-2,6-diaminopimelic acid dizwitterion <=> meso-2,6-diaminopimelic acid dizwitterion  (intracellular)
   Genes: dapF [Dd1591_0183] or MetaCyc_GJ85_194_MONOMER

15. meso-2,6-diaminoheptanedioate carboxy-lyase (L-lysine-forming) (MNXR1430_i), EC 4.1.1.20
   H(+) + meso-2,6-diaminopimelic acid dizwitterion <=> CO(2) + L-lysinium(1+)  (intracellular)
   Genes: DD1591_RS00490 [Dd1591_0098] or lysA [Dd1591_0733] or DD1591_RS13270 [Dd1591_2676] or MetaCyc_GJ85_98_MONOMER or MetaCyc_GJ85_752_MONOMER or MetaCyc_GJ85_2734_MONOMER

16. 2-Hydroxybutane-1,2,4-tricarboxylate hydro-lyase (MNXR3441_i), EC 4.2.1.114, 4.2.1.36, 4.2.1.79
   H2O + but-1-ene-1,2,4-tricarboxylate <=> (2R)-homocitrate  (intracellular)
   Genes: acnA [Dd1591_1730]